IMP biosynthesis via de novo pathway in Spiroplasma taiwanense CT-1

Class: Purine metabolism. Proteins placed by automatic annotation (unreviewed entries).

Sub-pathway: 5-amino-1-(5-phospho-D-ribosyl)imidazole-4-carboxamide from 5-amino-1-(5-phospho-D-ribosyl)imidazole-4-carboxylate
Step 2 of 2: adenylosuccinate lyase (EC 4.3.2.2). Genes: purB (STAIW_v1c10860, S5LV60)
  (2S)-2-[5-amino-1-(5-phospho-beta-D-ribosyl)imidazole-4-carboxamido]succinate = 5-amino-1-(5-phospho-beta-D-ribosyl)imidazole-4-carboxamide + fumarate [RHEA:23920]
  N(6)-(1,2-dicarboxyethyl)-AMP = fumarate + AMP [RHEA:16853]
